RNA biosynthesis > RNA polymerase II-dependent transcription > transcription elongation > ELONGATOR transcription elongation complex > component ELP2
Lolium perenne, MapMan bin assignment (PLAZA 5.0)

Identifier: 15.3.5.2.2
Parent bin: RNA biosynthesis > RNA polymerase II-dependent transcription > transcription elongation > ELONGATOR transcription elongation complex

Genes assigned to this bin (1):
- V3.Lp_chr7_0.1G4824
